# Protein translocation > chloroplast > outer envelope TOC translocation system

Organism: Oropetium thomaeum
Source: MapMan bin assignment (PLAZA 5.0)

Protein translocation > chloroplast > outer envelope TOC translocation system > translocation channel (Toc75-III) (1):
Ot_Chr4_g00838

Protein translocation > chloroplast > outer envelope TOC translocation system > receptor GTPase (Toc90/120/132/159) (5):
Ot_Chr4_g24828, Ot_Chr2_g10747, Ot_Chr2_g17585, Ot_Chr1_gn31845, Ot_Chr5_g02959

Protein translocation > chloroplast > outer envelope TOC translocation system > receptor GTPase (Toc33/Toc34) (2):
Ot_Chr4_g00653, Ot_Chr6_g25639

Protein translocation > chloroplast > outer envelope TOC translocation system > preprotein receptor (Toc64-III) (1):
Ot_Chr4_g08054

Protein translocation > chloroplast > outer envelope TOC translocation system > regulatory factor (Toc12) (1):
Ot_Chr2_g15743

Protein translocation > chloroplast > outer envelope TOC translocation system > regulatory kinase (KOG1) (1):
Ot_Chr2_g15801

Identifier: 23.1.2
Parent bin: Protein translocation > chloroplast
Child terms with annotated genes: Protein translocation > chloroplast > outer envelope TOC translocation system > translocation channel (Toc75-III) (1); Protein translocation > chloroplast > outer envelope TOC translocation system > receptor GTPase (Toc90/120/132/159) (5); Protein translocation > chloroplast > outer envelope TOC translocation system > receptor GTPase (Toc33/Toc34) (2); Protein translocation > chloroplast > outer envelope TOC translocation system > preprotein receptor (Toc64-III) (1); Protein translocation > chloroplast > outer envelope TOC translocation system > regulatory factor (Toc12) (1); Protein translocation > chloroplast > outer envelope TOC translocation system > regulatory kinase (KOG1) (1)
